A KEGG organism pathway
Organism: Caenorhabditis remanei (nematode) (Eukaryotes > Animals > other Ecdysozoa > Nematodes)
Projected from a reference pathway through KEGG orthologs, so not all of it need apply to this organism.

Interactions and regulation (reference wiring, genes placed by orthology)
  GCK72_014714 [STRA13] ubiquitinates GCK72_012805 [FANCD2].
  GCK72_012805 [FANCD2] activates GCK72_013715 [FAN1].
  GCK72_013715 [FAN1] activates the complex of GCK72_008753 [MLH1] + GCK72_018059 [PMS2].
  The complex of GCK72_013443 [BLM] + GCK72_016888 [RMI1] + GCK72_005791 [TOP3] binds GCK72_006570 [RFA1]/GCK72_002969 [RFA2]/GCK72_002603 [RFA2].
  GCK72_001434 [BRIP1] activates the complex of GCK72_008753 [MLH1] + GCK72_018059 [PMS2].

Genes
  GCK72_014714: hypothetical protein [K15360]
  GCK72_009007: hypothetical protein [K11137]
  GCK72_010075: hypothetical protein [K15361]
  GCK72_012805: hypothetical protein [K10891]
  GCK72_014921: hypothetical protein [K04482]
  GCK72_001434: hypothetical protein [K15362; EC 5.6.2.3]
  GCK72_013715: hypothetical protein [K15363; EC 3.1.21.-, 3.1.4.1]
  GCK72_008753: hypothetical protein [K08734]
  GCK72_018059: hypothetical protein [K10858]
  GCK72_011597: hypothetical protein [K03509; EC 2.7.7.7]
  GCK72_008153: hypothetical protein [K03511; EC 2.7.7.7]
  GCK72_016888: hypothetical protein [K10990]
  GCK72_005791: hypothetical protein [K03165; EC 5.6.2.1]
  GCK72_013443: hypothetical protein [K10901; EC 5.6.2.4]
  GCK72_006570: hypothetical protein [K07466]
  GCK72_002969: hypothetical protein [K10739]
  GCK72_002603: hypothetical protein [K10739]
  GCK72_002279: hypothetical protein [K08991; EC 3.1.22.-]
  GCK72_005574: hypothetical protein [K10848; EC 3.1.-.-]
  GCK72_000365: hypothetical protein [K15078; EC 3.6.1.-]

This pathway is Fanconi anemia pathway - Caenorhabditis remanei (nematode).
KEGG pathway crq03460
Class: Genetic Information Processing > Replication and repair
